Butanoate metabolism - Vulpes vulpes (red fox)
KEGG pathway vvp00650
Organism: Vulpes vulpes (red fox) (Eukaryotes > Animals > Mammals > Carnivora)
Derived from the reference map by orthology, which does not show that the pathway is active here.
Class: Metabolism > Carbohydrate metabolism

GABA (gamma-Aminobutyrate) shunt (module M00027, complete in this genome):
1) L-Glutamate => 4-Aminobutanoate. L-Glutamate <=> 4-Aminobutanoate + CO2 (R00261, EC 4.1.1.15). Catalysed by glutamate decarboxylase: GAD1 (112916422), 112919196, GAD2 (112931138).
2) 4-Aminobutanoate <=> Succinate semialdehyde. 4-Aminobutanoate + 2-Oxoglutarate <=> Succinate semialdehyde + L-Glutamate (R01648, EC 2.6.1.19). Catalysed by 4-aminobutyrate aminotransferase / (S)-3-amino-2-methylpropionate transaminase: ABAT (112923301).
3) Succinate semialdehyde => Succinate. Succinate semialdehyde + NAD+ + H2O <=> Succinate + NADH + H+ (R00713, EC 1.2.1.24). Catalysed by succinate-semialdehyde dehydrogenase: ALDH5A1 (112920499).

Ketone body biosynthesis, acetyl-CoA => acetoacetate/3-hydroxybutyrate/acetone (module M00088, partly present):
1) Acetyl-CoA <=> Acetoacetyl-CoA. 2 Acetyl-CoA <=> CoA + Acetoacetyl-CoA (R00238, EC 2.3.1.9). Catalysed by acetyl-CoA C-acetyltransferase: ACAT1 (112925959), ACAT2 (112935123).
2) Acetoacetyl-CoA + Acetyl-CoA => (S)-3-Hydroxy-3-methylglutaryl-CoA. (S)-3-Hydroxy-3-methylglutaryl-CoA + CoA <=> Acetyl-CoA + H2O + Acetoacetyl-CoA (R01978, EC 2.3.3.10). Catalysed by hydroxymethylglutaryl-CoA synthase: HMGCS2 (112912527), HMGCS1 (112933782).
3) (S)-3-Hydroxy-3-methylglutaryl-CoA => Acetoacetate + Acetyl-CoA. (S)-3-Hydroxy-3-methylglutaryl-CoA <=> Acetyl-CoA + Acetoacetate (R01360, EC 4.1.3.4). Catalysed by hydroxymethylglutaryl-CoA lyase: HMGCLL1 (112914081), HMGCL (112930148).
4) Acetoacetate <=> (R)-3-Hydroxybutanoate. (R)-3-Hydroxybutanoate + NAD+ <=> Acetoacetate + NADH + H+ (R01361, EC 1.1.1.30). Catalysed by 3-hydroxybutyrate dehydrogenase: BDH1 (112913544).
5) From the product of step 3: Acetoacetate => Acetone. Reaction R01366. No gene is listed for this step.

Further reactions:
* Acetoacetate <=> Acetoacetyl-CoA. Succinyl-CoA + Acetoacetate <=> Succinate + Acetoacetyl-CoA (R00410, EC 2.8.3.5). Catalysed by 3-oxoacid CoA-transferase: OXCT1 (112933510).
* Acetoacetate => Acetoacetyl-CoA. ATP + Acetoacetate + CoA <=> AMP + Diphosphate + Acetoacetyl-CoA (R01357, EC 6.2.1.16). Catalysed by acetoacetyl-CoA synthetase: AACS (112933846).
* Butanoyl-CoA => Crotonoyl-CoA. Butanoyl-CoA + FAD <=> FADH2 + Crotonoyl-CoA (R01175, EC 1.3.8.1). Catalysed by butyryl-CoA dehydrogenase: ACADS (112932920).
* Butanoic acid => Butanoyl-CoA. ATP + Butanoic acid + CoA <=> AMP + Diphosphate + Butanoyl-CoA (R01176, EC 6.2.1.2). Catalysed by medium-chain acyl-CoA synthetase: 112923250, ACSM5 (112923378), 112923379, ACSM3 (112923386).
* Crotonoyl-CoA <=> (S)-3-Hydroxybutanoyl-CoA. (S)-3-Hydroxybutanoyl-CoA <=> Crotonoyl-CoA + H2O (R03026, EC 4.2.1.17). Catalysed by enoyl-CoA hydratase: ECHS1 (112928847); enoyl-CoA hydratase / 3-hydroxyacyl-CoA dehydrogenase / 3,2-trans-enoyl-CoA isomerase: EHHADH (112926276); enoyl-CoA hydratase / long-chain 3-hydroxyacyl-CoA dehydrogenase: HADHA (112908532).
* (S)-3-Hydroxybutanoyl-CoA <=> Acetoacetyl-CoA. (S)-3-Hydroxybutanoyl-CoA + NAD+ <=> Acetoacetyl-CoA + NADH + H+ (R01975, EC 1.1.1.35). Catalysed by 3-hydroxyacyl-CoA dehydrogenase: HADH (112934205); enoyl-CoA hydratase / 3-hydroxyacyl-CoA dehydrogenase / 3,2-trans-enoyl-CoA isomerase: EHHADH.
* 2-Oxoglutarate => 2-Hydroxyglutarate. 2-Hydroxyglutarate + FAD <=> 2-Oxoglutarate + FADH2 (R03534, EC 1.1.99.2). Catalysed by 2-hydroxyglutarate dehydrogenase: L2HGDH (112921448).

Modules complete in this genome:
* GABA (gamma-Aminobutyrate) shunt (M00027)
